Nitrogen metabolism - Agrobacterium cucumeris
KEGG pathway acuc00910
Organism: Agrobacterium cucumeris (Prokaryotes > Bacteria > Alphaproteobacteria > Agrobacterium)
The steps and any description are KEGG's general ones. This genome's genes are matched to them by orthology.
Class: Metabolism > Energy metabolism

Denitrification, nitrate => nitrogen (module M00529, complete in this genome)
1. Nitrate <=> Nitrite. Nitrite + Acceptor + H2O <=> Nitrate + Reduced acceptor (R00798, EC 1.7.99.-). Catalysed by assimilatory nitrate reductase catalytic subunit: KZ699_19685; nitrate reductase (cytochrome): napA (KZ699_22030); nitrate reductase (cytochrome), electron transfer subunit: KZ699_22035.
- Alternative to step 1: Nitrate => Nitrite. 2 Ferrocytochrome + Nitrate <=> 2 Ferricytochrome + Nitrite + H2O (R03071, EC 1.9.6.1). Catalysed by nitrate reductase (cytochrome): napA.
2. Nitrite => Nitric oxide. Nitric oxide + H2O + Ferricytochrome c <=> Nitrite + Ferrocytochrome c + H+ (R00783, EC 1.7.2.1). Catalysed by nitrite reductase (NO-forming): nirK (KZ699_21895). Alternatively: Nitric oxide + H2O + Oxidized azurin <=> Nitrite + Reduced azurin + H+ (R00785, EC 1.7.2.1). Catalysed by nitrite reductase (NO-forming): nirK.
3. Nitric oxide => Nitrous oxide. 2 Nitric oxide + 2 Ferrocytochrome c + 2 H+ <=> Nitrous oxide + 2 Ferricytochrome c + H2O (R00294, EC 1.7.2.5). Catalysed by nitric oxide reductase subunit C: KZ699_21930; nitric oxide reductase subunit B: KZ699_21925.
4. Nitrous oxide => Nitrogen. Nitrogen + 2 Ferricytochrome c + H2O <=> Nitrous oxide + 2 Ferrocytochrome c + 2 H+ (R02804, EC 1.7.2.4). Catalysed by nitrous-oxide reductase: nosZ (KZ699_23895).

Assimilatory nitrate reduction, nitrate => ammonia (module M00531, complete in this genome)
1. Nitrate <=> Nitrite. Reaction R00798 (KZ699_19685, napA, KZ699_22035), as in step 1 of module M00529.
2. Nitrite => Ammonia. Ammonia + 3 NAD+ + 2 H2O <=> Nitrite + 3 NADH + 3 H+ (R00787, EC 1.7.1.4). Catalysed by nitrite reductase [NAD(P)H] small subunit: nirD (KZ699_19690); nitrite reductase [NAD(P)H] large subunit: nirB (KZ699_19695). Alternatively: Ammonia + 3 NADP+ + 2 H2O <=> Nitrite + 3 NADPH + 3 H+ (R00789, EC 1.7.1.4). Catalysed by nitrite reductase [NAD(P)H] small subunit: nirD; nitrite reductase [NAD(P)H] large subunit: nirB.

Further reactions
- Ammonia => L-Glutamine. ATP + L-Glutamate + Ammonia <=> ADP + Orthophosphate + L-Glutamine (R00253, EC 6.3.1.2). Catalysed by glutamine synthetase: KZ699_01535, glnA (KZ699_07265), KZ699_09170, KZ699_10505, KZ699_13695, glnT (KZ699_18970).
- L-Glutamate <=> Ammonia. L-Glutamate + NAD+ + H2O <=> 2-Oxoglutarate + Ammonia + NADH + H+ (R00243, EC 1.4.1.2, 1.4.1.3). Catalysed by glutamate dehydrogenase (NAD(P)+): KZ699_25045; glutamate dehydrogenase: KZ699_12425.
- L-Glutamate <=> Ammonia. L-Glutamate + NADP+ + H2O <=> 2-Oxoglutarate + Ammonia + NADPH + H+ (R00248, EC 1.4.1.13, 1.4.1.3). Catalysed by glutamate dehydrogenase (NAD(P)+): KZ699_25045; glutamate synthase (NADPH) large chain: KZ699_13470, gltB (KZ699_18790); glutamate synthase (NADPH) small chain: KZ699_18780.
- L-Glutamine => L-Glutamate. 2 L-Glutamate + NADP+ <=> L-Glutamine + 2-Oxoglutarate + NADPH + H+ (R00114, EC 1.4.1.13). Catalysed by glutamate synthase (NADPH) large chain: KZ699_13470, gltB; glutamate synthase (NADPH) small chain: KZ699_18780.
- CO2 => HCO3-. HCO3- + H+ <=> CO2 + H2O (R10092, EC 4.2.1.1). Catalysed by carbonic anhydrase: KZ699_10875; carbonic anhydrase: KZ699_06080.
- 2-Nitropropane => Nitrite. Ethylnitronate + Oxygen + Reduced FMN <=> Acetaldehyde + Nitrite + FMN + H2O (R00025, EC 1.13.12.16). Catalysed by nitronate monooxygenase: KZ699_00445.

Other genes on the map
- KZ699_19710: ABC transporter substrate-binding protein [K15576]
- ntrB (KZ699_19705): nitrate ABC transporter permease [K15577]
- KZ699_19700: ABC transporter ATP-binding protein [K15578; EC 7.3.2.4]

Modules complete in this genome
- Denitrification, nitrate => nitrogen (M00529)
- Assimilatory nitrate reduction, nitrate => ammonia (M00531)
